Valine, leucine, and isoleucine metabolism in Microbacterium testaceum StLB037
Subsystem of EMBL GEMs Microbacterium testaceum StLB037, a genome-scale metabolic model of Microbacterium testaceum StLB037. It holds 19 reactions and 14 genes.
The model file names no subsystems; reactions are grouped by the subsystem or pathway that their identifiers have in BiGG, VMH, KEGG or MetaCyc, so a group may be only a fragment of its pathway.

reaction | equation | compartment | EC | gene rule | PMID
3-hydroxyisobutyryl-CoA hydrolase | H2O + (S)-3-Hydroxyisobutyryl-CoA => CoA + H+ + 3-Hydroxy-2-methylpropanoate | cytosol | 3.1.2.4 | - | -
3-hydroxyisobutyrate dehydrogenase | NAD+ + 3-Hydroxy-2-methylpropanoate => H+ + NADH + (S)-Methylmalonate semialdehyde | cytosol | 1.1.1.35 | - | -
Acetolactate synthase | H+ + 2 Pyruvate => (S)-2-Acetolactate + CO2 | cytosol | 2.2.1.6 | WP_013586280.1 and WP_013586281.1 | -
Ketol-acid reductoisomerase (2,3-dihydroxy-3-methylbutanoate) | (R)-2,3-Dihydroxy-3-methylbutanoate + NADP+ <=> (S)-2-Acetolactate + H+ + NADPH | cytosol | 1.1.1.86 | WP_013586282.1 | -
Acyl CoA dehydrogenase  isobutyryl CoA | O2 + 2 Isobutyryl-CoA => 2 H2O + 2 2-Methylprop-2-enoyl-CoA | cytosol | 1.3.99.2 | WP_013585925.1 or WP_013586697.1 | -
Dihydroxy-acid dehydratase (2,3-dihydroxy-3-methylbutanoate) | (R)-2,3-Dihydroxy-3-methylbutanoate => 3-Methyl-2-oxobutanoate + H2O | cytosol | 4.2.1.9 | WP_013586279.1 | -
2-isopropylmalate synthase | 3-Methyl-2-oxobutanoate + Acetyl-CoA + H2O => 3-Carboxy-3-hydroxy-4-methylpentanoate + CoA + H+ | cytosol | 2.3.3.13 | WP_013583306.1 or WP_013586474.1 | -
2-isopropylmalate hydratase | 2-Isopropylmaleate + H2O <=> 3-Carboxy-3-hydroxy-4-methylpentanoate | cytosol | 4.2.1.33 | WP_013586316.1 and WP_013586317.1 | -
Valine dehydrogenase | H2O + NAD+ + L-Valine <=> 3-Methyl-2-oxobutanoate + H+ + NADH + Ammonium | cytosol | 1.4.1.23, 1.4.1.9 | WP_043362994.1 | -
Valine transaminase | 2-Oxoglutarate + L-Valine <=> 3-Methyl-2-oxobutanoate + L-Glutamate | cytosol | 2.6.1.6 | WP_013586291.1 | -
Isoleucine transaminase | 2-Oxoglutarate + L-Isoleucine <=> (S)-3-Methyl-2-oxopentanoate + L-Glutamate | cytosol | 2.6.1.42 | WP_013586291.1 | -
Leucine transaminase | 2-Oxoglutarate + L-Leucine <=> 4-Methyl-2-oxopentanoate + L-Glutamate | cytosol | 2.6.1.67 | WP_013586291.1 | -
L leucine dehydrogenase | H2O + L-Leucine + NAD+ <=> 4-Methyl-2-oxopentanoate + H+ + NADH + Ammonium | cytosol | 1.4.1.9 | WP_043362994.1 | -
3-isopropylmalate dehydrogenase | 3-Carboxy-2-hydroxy-4-methylpentanoate + NAD+ => 3-Carboxy-4-methyl-2-oxopentanoate + H+ + NADH | cytosol | 1.1.1.85 | WP_013586290.1 | -
2-Oxo-4-methyl-3-carboxypentanoate decarboxylation | 3-Carboxy-4-methyl-2-oxopentanoate + H+ => 4-Methyl-2-oxopentanoate + CO2 | cytosol | 1.1.1.85 | none (spontaneous) | -
3-isopropylmalate dehydratase | 3-Carboxy-2-hydroxy-4-methylpentanoate <=> 2-Isopropylmaleate + H2O | cytosol | 4.2.1.33 | WP_013586316.1 and WP_013586317.1 | -
L-threonine deaminase | L-Threonine => 2-Oxobutanoate + Ammonium | cytosol | 4.3.1.19 | WP_013586091.1 | -
2-aceto-2-hydroxybutanoate synthase | 2-Oxobutanoate + H+ + Pyruvate => (S)-2-Aceto-2-hydroxybutanoate + CO2 | cytosol | 2.2.1.6 | - | -
Ketol-acid reductoisomerase (2-Acetolactate) | (S)-2-Aceto-2-hydroxybutanoate + H+ + NADPH <=> (R)-2,3-Dihydroxy-3-methylpentanoate + NADP+ | cytosol | 1.1.1.86 | WP_013586282.1 | -